Starch metabolism in Hymenobacter gelipurpurascens DSM 11116
Subsystem of EMBL GEMs Hymenobacter gelipurpurascens DSM 11116, a genome-scale metabolic model of Hymenobacter gelipurpurascens DSM 11116. It holds 3 reactions and 2 genes.
The model file names no subsystems; reactions are grouped by the subsystem or pathway that their identifiers have in BiGG, VMH, KEGG or MetaCyc, so a group may be only a fragment of its pathway.

1. Starch hydrolysis by alpha-1,4-amylase and alpha-1,6 pullulanase
   499 H2O + Starch n=1200 repeat units (300 repeat units amylose, 900 repeat units amylopectin, corresponds to potatoe starch) => 100 D-Glucose + 100 Maltose + 300 Maltotriose  (extracellular space)
   Genes: WP_088844668.1 and WP_088844922.1

2. Amylose hydrolysis by alpha-1,4-amylase
   199 H2O + Amylose (n=300 repeat units, alpha-1,4-glc) => 100 D-Glucose + 100 Maltose  (extracellular space)
   Genes: WP_088844922.1

3. Pullulane hydrolysis by alpha-1,6 pullulanase and ?
   399 H2O + Pullulan (n=1200 repeat units, alpha-1,4 and alph-1,6 bounds) => 400 Maltotriose  (extracellular space)
   Genes: WP_088844668.1

Genes: WP_088844668.1, WP_088844922.1